# Vesicle trafficking > endocytic trafficking > ESCRT-mediated sorting

Organism: Asparagus officinalis
Source: MapMan bin assignment (PLAZA 5.0)

Vesicle trafficking > endocytic trafficking > ESCRT-mediated sorting > ESCRT-I complex (4):
- evm.TU.AsparagusV1_04.3578.V1.1
- evm.TU.AsparagusV1_08.698.V1.1
- evm.TU.AsparagusV1_08.7.V1.1
- evm.TU.AsparagusV1_Unassigned.949.V1.1

Vesicle trafficking > endocytic trafficking > ESCRT-mediated sorting > ESCRT-II complex (3):
- evm.TU.AsparagusV1_01.3445.V1.1
- evm.TU.AsparagusV1_05.2722.V1.1
- evm.TU.AsparagusV1_08.3241.V1.1

Vesicle trafficking > endocytic trafficking > ESCRT-mediated sorting > ESCRT-III complex (16):
evm.TU.AsparagusV1_01.128.V1.1, evm.TU.AsparagusV1_01.3526.V1.1, evm.TU.AsparagusV1_01.751.V1.1, evm.TU.AsparagusV1_02.1218.V1.1, evm.TU.AsparagusV1_02.1498.V1.1, evm.TU.AsparagusV1_04.1320.V1.1, evm.TU.AsparagusV1_05.2178.V1.1, evm.TU.AsparagusV1_05.3269.V1.1, evm.TU.AsparagusV1_05.3441.V1.1, evm.TU.AsparagusV1_05.363.V1.1, evm.TU.AsparagusV1_06.1937.V1.1, evm.TU.AsparagusV1_07.226.V1.1, evm.TU.AsparagusV1_07.3481.V1.1, evm.TU.AsparagusV1_08.279.V1.1, evm.TU.AsparagusV1_09.1494.V1.1, evm.TU.AsparagusV1_10.1536.V1.1

Vesicle trafficking > endocytic trafficking > ESCRT-mediated sorting > VPS4-VTA1 ESCRT-disassembly complex (1):
- evm.TU.AsparagusV1_05.2112.V1.1

Vesicle trafficking > endocytic trafficking > ESCRT-mediated sorting > ESCRT-regulatory factor (ISTL) (7):
evm.TU.AsparagusV1_01.1081.V1.1, evm.TU.AsparagusV1_01.3019.V1.1, evm.TU.AsparagusV1_03.132.V1.1, evm.TU.AsparagusV1_03.1503.V1.1, evm.TU.AsparagusV1_05.2910.V1.1, evm.TU.AsparagusV1_08.1593.V1.1, evm.TU.AsparagusV1_Unassigned.91.V1.1

Identifier: 22.4.1
Parent bin: Vesicle trafficking > endocytic trafficking
Child terms with annotated genes: Vesicle trafficking > endocytic trafficking > ESCRT-mediated sorting > ESCRT-I complex (4); Vesicle trafficking > endocytic trafficking > ESCRT-mediated sorting > ESCRT-II complex (3); Vesicle trafficking > endocytic trafficking > ESCRT-mediated sorting > ESCRT-III complex (16); Vesicle trafficking > endocytic trafficking > ESCRT-mediated sorting > VPS4-VTA1 ESCRT-disassembly complex (1); Vesicle trafficking > endocytic trafficking > ESCRT-mediated sorting > ESCRT-regulatory factor (ISTL) (7)
